EMBL GEMs Algoriphagus marincola DSM 16067: Valine, leucine, and isoleucine metabolism
Organism: Algoriphagus marincola DSM 16067
19 reactions and 16 genes.
The model file names no subsystems; reactions are grouped by the subsystem or pathway that their identifiers have in BiGG, VMH, KEGG or MetaCyc, so a group may be only a fragment of its pathway.

1. 3-hydroxyisobutyryl-CoA hydrolase, EC 3.1.2.4
   H2O + (S)-3-Hydroxyisobutyryl-CoA → CoA + H+ + 3-Hydroxy-2-methylpropanoate  (cytosol)

2. Acetolactate synthase, EC 2.2.1.6
   H+ + 2 Pyruvate → (S)-2-Acetolactate + CO2  (cytosol)
   Genes: WP_026947998.1 and WP_026947999.1

3. Ketol-acid reductoisomerase (2,3-dihydroxy-3-methylbutanoate), EC 1.1.1.86
   (R)-2,3-Dihydroxy-3-methylbutanoate + NADP+ ⇌ (S)-2-Acetolactate + H+ + NADPH  (cytosol)

4. Acyl CoA dehydrogenase  isobutyryl CoA, EC 1.3.99.2
   O2 + 2 Isobutyryl-CoA → 2 H2O + 2 2-Methylprop-2-enoyl-CoA  (cytosol)
   Genes: WP_026945160.1 or WP_026946211.1

5. Dihydroxy-acid dehydratase (2,3-dihydroxy-3-methylbutanoate), EC 4.2.1.9
   (R)-2,3-Dihydroxy-3-methylbutanoate → 3-Methyl-2-oxobutanoate + H2O  (cytosol)
   Genes: WP_026946254.1 or WP_026947858.1 or WP_026947997.1

6. 2-isopropylmalate synthase, EC 2.3.3.13
   3-Methyl-2-oxobutanoate + Acetyl-CoA + H2O → 3-Carboxy-3-hydroxy-4-methylpentanoate + CoA + H+  (cytosol)
   Genes: WP_026948001.1 or WP_026948004.1

7. 2-isopropylmalate hydratase, EC 4.2.1.33
   2-Isopropylmaleate + H2O ⇌ 3-Carboxy-3-hydroxy-4-methylpentanoate  (cytosol)
   Genes: WP_026948002.1 or (WP_026948002.1 and WP_026948003.1)

8. Valine dehydrogenase, EC 1.4.1.23, 1.4.1.9
   H2O + NAD+ + L-Valine ⇌ 3-Methyl-2-oxobutanoate + H+ + NADH + Ammonium  (cytosol)
   Genes: WP_026947614.1

9. Valine transaminase, EC 2.6.1.6
   2-Oxoglutarate + L-Valine ⇌ 3-Methyl-2-oxobutanoate + L-Glutamate  (cytosol)
   Genes: WP_026945543.1 or WP_026946614.1

10. Isoleucine transaminase, EC 2.6.1.42
   2-Oxoglutarate + L-Isoleucine ⇌ (S)-3-Methyl-2-oxopentanoate + L-Glutamate  (cytosol)
   Genes: WP_026945543.1 or WP_026946614.1

11. Leucine transaminase, EC 2.6.1.67
   2-Oxoglutarate + L-Leucine ⇌ 4-Methyl-2-oxopentanoate + L-Glutamate  (cytosol)
   Genes: WP_026945543.1 or WP_026946614.1

12. L leucine dehydrogenase, EC 1.4.1.9
   H2O + L-Leucine + NAD+ ⇌ 4-Methyl-2-oxopentanoate + H+ + NADH + Ammonium  (cytosol)
   Genes: WP_026947614.1

13. 3-isopropylmalate dehydrogenase, EC 1.1.1.85
   3-Carboxy-2-hydroxy-4-methylpentanoate + NAD+ → 3-Carboxy-4-methyl-2-oxopentanoate + H+ + NADH  (cytosol)
   Genes: WP_026948005.1

14. 2-Oxo-4-methyl-3-carboxypentanoate decarboxylation, EC 1.1.1.85
   3-Carboxy-4-methyl-2-oxopentanoate + H+ → 4-Methyl-2-oxopentanoate + CO2  (cytosol)
   Genes: WP_026948005.1 (can also be spontaneous)

15. 3-isopropylmalate dehydratase, EC 4.2.1.33
   3-Carboxy-2-hydroxy-4-methylpentanoate ⇌ 2-Isopropylmaleate + H2O  (cytosol)
   Genes: WP_026948002.1 or (WP_026948002.1 and WP_026948003.1)

16. L-threonine deaminase, EC 4.3.1.19
   L-Threonine → 2-Oxobutanoate + Ammonium  (cytosol)
   Genes: WP_026946700.1

17. 2-aceto-2-hydroxybutanoate synthase, EC 2.2.1.6
   2-Oxobutanoate + H+ + Pyruvate → (S)-2-Aceto-2-hydroxybutanoate + CO2  (cytosol)
   Genes: WP_026947998.1 and WP_026947999.1

18. Ketol-acid reductoisomerase (2-Acetolactate), EC 1.1.1.86
   (S)-2-Aceto-2-hydroxybutanoate + H+ + NADPH ⇌ (R)-2,3-Dihydroxy-3-methylpentanoate + NADP+  (cytosol)

19. Dihydroxy-acid dehydratase (2,3-dihydroxy-3-methylpentanoate), EC 4.2.1.9
   (R)-2,3-Dihydroxy-3-methylpentanoate → (S)-3-Methyl-2-oxopentanoate + H2O  (cytosol)
   Genes: WP_026946254.1 or WP_026947858.1 or WP_026947997.1